MapMan bin: Protein translocation > nucleus > nucleocytoplasmic transport > nuclear pore complex (NPC) > transmembrane ring > nucleoporin (GP210)
Species: Zoysia japonica ssp. nagirizaki
Database: MapMan bin assignment (PLAZA 5.0)
Identifier: 23.5.1.1.4.1
Parent bin: Protein translocation > nucleus > nucleocytoplasmic transport > nuclear pore complex (NPC) > transmembrane ring

Genes assigned to this bin (3):
- Zjn_sc00219.1.g00070.1.am.mk
- Zjn_sc00219.1.g00080.1.sm.mkhc
- Zjn_sc00219.1.g00090.1.am.mkhc
